A KEGG organism pathway
Organism: Alteromonas marina (Prokaryotes > Bacteria > other Gammaproteobacteria > Alteromonas)
Derived from the reference map by orthology, which does not show that the pathway is active here.
Only part of this genome's gene assignments is listed here.

Reactions:
L-Tryptophan => L-Formylkynurenine. L-Tryptophan + Oxygen <=> L-Formylkynurenine (R00678, EC 1.13.11.11). Catalysed by tryptophan 2,3-dioxygenase: ACI7YQ_05330.
3-Hydroxy-L-kynurenine => 3-Hydroxyanthranilate. 3-Hydroxy-L-kynurenine + H2O <=> 3-Hydroxyanthranilate + L-Alanine (R02668, EC 3.7.1.3). Catalysed by kynureninase: kynU (ACI7YQ_07815).
3-Hydroxyanthranilate => Cinnavalininate. 2 3-Hydroxyanthranilate + 4 Oxygen <=> Cinnavalininate + 2 Superoxide + 2 Hydrogen peroxide + 2 H+ (R02670, EC 1.11.1.21, 1.11.1.6). Catalysed by catalase: ACI7YQ_11705; catalase-peroxidase: katG (ACI7YQ_15770).
Indole-3-acetaldehyde => Indole-3-acetate. Indole-3-acetaldehyde + NAD+ + H2O <=> Indole-3-acetate + NADH + H+ (R02678, EC 1.2.1.3). Catalysed by aldehyde dehydrogenase (NAD+): ACI7YQ_02305.
(Indol-3-yl)acetamide => Indole-3-acetate. (Indol-3-yl)acetamide + H2O <=> Indole-3-acetate + Ammonia (R03096, EC 3.5.1.4). Catalysed by amidase: ACI7YQ_07435, ACI7YQ_18650.
L-Formylkynurenine => Formylanthranilate. L-Formylkynurenine + H2O <=> Formylanthranilate + L-Alanine (R03936, EC 3.7.1.3). Catalysed by kynureninase: kynU.
L-Kynurenine => Anthranilate. L-Kynurenine + H2O <=> Anthranilate + L-Alanine (R00987, EC 3.7.1.3). Catalysed by kynureninase: kynU.
2-Oxoadipate => Glutaryl-CoA. 2-Oxoadipate + CoA + NAD+ <=> Glutaryl-CoA + CO2 + NADH + H+ (R01933, EC 1.2.1.-). Catalysed by dihydrolipoyl dehydrogenase: lpdA (ACI7YQ_14390); 2-oxoglutarate dehydrogenase E2 component (dihydrolipoamide succinyltransferase): odhB (ACI7YQ_09260).
Crotonoyl-CoA => (S)-3-Hydroxybutanoyl-CoA. (S)-3-Hydroxybutanoyl-CoA <=> Crotonoyl-CoA + H2O (R03026, EC 4.2.1.17). Catalysed by 3-hydroxyacyl-CoA dehydrogenase / enoyl-CoA hydratase / 3-hydroxybutyryl-CoA epimerase: fadJ (ACI7YQ_05920); 3-hydroxyacyl-CoA dehydrogenase / enoyl-CoA hydratase / 3-hydroxybutyryl-CoA epimerase / enoyl-CoA isomerase: fadB (ACI7YQ_02550).
(S)-3-Hydroxybutanoyl-CoA => Acetoacetyl-CoA. (S)-3-Hydroxybutanoyl-CoA + NAD+ <=> Acetoacetyl-CoA + NADH + H+ (R01975, EC 1.1.1.35). Catalysed by 3-hydroxyacyl-CoA dehydrogenase / enoyl-CoA hydratase / 3-hydroxybutyryl-CoA epimerase: fadJ; 3-hydroxyacyl-CoA dehydrogenase / enoyl-CoA hydratase / 3-hydroxybutyryl-CoA epimerase / enoyl-CoA isomerase: fadB.
Acetoacetyl-CoA => Acetyl-CoA. 2 Acetyl-CoA <=> CoA + Acetoacetyl-CoA (R00238, EC 2.3.1.9). Catalysed by acetyl-CoA C-acetyltransferase: ACI7YQ_07805.
5-Hydroxyindoleacetaldehyde => 5-Hydroxyindoleacetate. 5-Hydroxyindoleacetaldehyde + NAD+ + H2O <=> 5-Hydroxyindoleacetate + H+ + NADH (R04903, EC 1.2.1.3). Catalysed by aldehyde dehydrogenase (NAD+): ACI7YQ_02305.

This pathway is Tryptophan metabolism - Alteromonas marina.
KEGG pathway amab00380
Class: Metabolism > Amino acid metabolism
